A KEGG organism pathway
Organism: Pogonomyrmex barbatus (red harvester ant) (Eukaryotes > Animals > Insects > Hymenoptera)
Derived from the reference map by orthology, which does not show that the pathway is active here.

Reactions:
- CDP-choline => Phosphatidylcholine. CDP-choline + 1,2-Diacyl-sn-glycerol <=> CMP + Phosphatidylcholine (R01321, EC 2.7.8.2). Catalysed by choline/ethanolamine phosphotransferase: bbc (105433149).
- CDP-ethanolamine => Phosphatidylethanolamine. CDP-ethanolamine + 1,2-Diacyl-sn-glycerol <=> CMP + Phosphatidylethanolamine (R02057, EC 2.7.8.1). Catalysed by choline/ethanolamine phosphotransferase: bbc.
- Phosphatidate => 1,2-Diacyl-sn-glycerol. Phosphatidate + H2O <=> 1,2-Diacyl-sn-glycerol + Orthophosphate (R02239, EC 3.1.3.4). Catalysed by phospholipid phosphatase: wun (105427153), 105432241; phosphatidate phosphatase LPIN: Lpin (105425922); diacylglycerol diphosphate phosphatase / phosphatidate phosphatase: 105432374.
- 1,2-Diacyl-sn-glycerol => Phosphatidate. ATP + 1,2-Diacyl-sn-glycerol <=> ADP + Phosphatidate (R02240, EC 2.7.1.107). Catalysed by diacylglycerol kinase (ATP): Dgk (105423908), rdgA (105424535), Dgkepsilon (105427198), 105428141, 105434192.
- sn-Glycerol 3-phosphate <=> Glycerone phosphate. sn-Glycerol 3-phosphate + NAD+ <=> Glycerone phosphate + NADH + H+ (R00842, EC 1.1.1.8). Catalysed by glycerol-3-phosphate dehydrogenase (NAD+): 105429990, 105429993.
- Glycerone phosphate => Acylglycerone phosphate. Acyl-CoA + Glycerone phosphate <=> CoA + Acylglycerone phosphate (R01013, EC 2.3.1.42). Catalysed by glyceronephosphate O-acyltransferase: Dhap-at (105428473).
- 1-Acyl-sn-glycerol 3-phosphate => Phosphatidate. Phosphatidate + CoA <=> 1-Acyl-sn-glycerol 3-phosphate + Acyl-CoA (R02241, EC 2.3.1.51). Catalysed by lysophosphatidate acyltransferase: Agpat1 (105423138); lysocardiolipin and lysophospholipid acyltransferase: 105430407; lysophospholipid acyltransferase 1/2: oys (105422551); lysophosphatidic acid acyltransferase / lysophosphatidylinositol acyltransferase: 105425422.
- sn-Glycerol 3-phosphate <=> Glycerone phosphate. sn-Glycerol 3-phosphate + FAD <=> Glycerone phosphate + FADH2 (R00848, EC 1.1.5.3). Catalysed by glycerol-3-phosphate dehydrogenase: Gpo1 (105426973).
- sn-Glycerol 3-phosphate => 1-Acyl-sn-glycerol 3-phosphate. sn-Glycerol 3-phosphate + Acyl-CoA <=> 1-Acyl-sn-glycerol 3-phosphate + CoA (R00851, EC 2.3.1.15). Catalysed by glycerol-3-phosphate O-acyltransferase 1/2: mino (105430022); glycerol-3-phosphate O-acyltransferase 3/4: Gpat4 (105422162).
- Phosphatidylethanolamine => Ethanolamine phosphate + 1,2-Diacyl-sn-glycerol. Phosphatidylethanolamine + H2O <=> 1,2-Diacyl-sn-glycerol + Ethanolamine phosphate (R02052, EC 3.1.4.62). Catalysed by ceramide phosphoethanolamine synthase / phosphatidylethanolamine phospholipase C: SMSr (105422133).
- 1-Acyl-sn-glycero-3-phosphoethanolamine => Phosphatidylethanolamine. Phosphatidylethanolamine + CoA <=> 1-Acyl-sn-glycero-3-phosphoethanolamine + Acyl-CoA (R04480, EC 2.3.1.23). Catalysed by lysophospholipid acyltransferase 1/2: oys.
- Monolysocardiolipin => Cardiolipin. Acyl-CoA + Monolysocardiolipin <=> CoA + Cardiolipin (R09037, EC 2.3.1.-). Catalysed by lysocardiolipin and lysophospholipid acyltransferase: 105430407.
- 1-Acylglycerophosphoinositol => 1-Phosphatidyl-D-myo-inositol. Acyl-CoA + 1-Acylglycerophosphoinositol <=> CoA + 1-Phosphatidyl-D-myo-inositol (R09034, EC 2.3.1.-). Catalysed by lysocardiolipin and lysophospholipid acyltransferase: 105430407; lysophosphatidic acid acyltransferase / lysophosphatidylinositol acyltransferase: 105425422.
- 1-Acyl-sn-glycero-3-phosphoserine => Phosphatidylserine. Acyl-CoA + 1-Acyl-sn-glycero-3-phosphoserine <=> CoA + Phosphatidylserine (R09035, EC 2.3.1.-). Catalysed by lysophospholipid acyltransferase 1/2: oys.
- 1-Acyl-sn-glycero-3-phosphoglycerol => Phosphatidylglycerol. Acyl-CoA + 1-Acyl-sn-glycero-3-phosphoglycerol <=> CoA + Phosphatidylglycerol (R09036, EC 2.3.1.-). Catalysed by lysocardiolipin and lysophospholipid acyltransferase: 105430407.

This pathway is Glycerophospholipid metabolism - Pogonomyrmex barbatus (red harvester ant).
KEGG pathway pbar00564
Class: Metabolism > Lipid metabolism

Modules complete in this genome:
- Phosphatidylcholine (PC) biosynthesis, choline => PC (M00090)
- Phosphatidylethanolamine (PE) biosynthesis, ethanolamine => PE (M00092)
